Organism: Salvia bowleyana
Source: MapMan bin assignment (PLAZA 5.0)

Genes assigned to this bin (2):
- SalBow4G2833
- SalBow4G1900

MapMan bin: Protein biosynthesis > ribosome biogenesis > large ribosomal subunit (LSU) > LSU processome > pre-60S ribosomal subunit nuclear assembly > assembly factor (NLE)
Identifier: 17.1.2.2.1.12
Parent bin: Protein biosynthesis > ribosome biogenesis > large ribosomal subunit (LSU) > LSU processome > pre-60S ribosomal subunit nuclear assembly
